Fatty acid synthesis in Lachnospiraceae nov ERR1204064
Subsystem of AGORA2 Lachnospiraceae nov ERR1204064, a genome-scale metabolic model of Lachnospiraceae nov ERR1204064, version 2.01. It holds 98 reactions and 10 genes.
Reactions are grouped by the subsystem they have in other AGORA2 strains.

- (R)-3-hydroxybutanoyl-CoA(4-) ⇌ crotonoyl-CoA(4-) + H2O in the cytoplasm. 3-hydroxyacyl-CoA ((R)-3-hydroxybutanoyl-CoA) (EC 4.2.1.55), encoded by ERR1204064.contigs.RAST.CDS.591.
- ATP + CoA + tetradecanoate (n-C14:0) → AMP + Diphosphate + Tetradecanoyl-CoA (n-C14:0CoA) in the cytoplasm. Fatty-Acid- Coenzyme A Ligase (Tetradecanoate) (EC 6.2.1.3), encoded by ERR1204064.contigs.RAST.CDS.1506.
- ATP + CoA + Hexadecanoate (n-C16:0) → AMP + Palmitoyl-CoA (n-C16:0CoA) + Diphosphate in the cytoplasm. C160 Fatty Acid Activation (EC 6.2.1.3), encoded by ERR1204064.contigs.RAST.CDS.1506.
- ATP + CoA + Hexadecenoate (n-C16:1) ⇌ AMP + Hexadecenoyl-CoA (n-C16:1CoA) + Diphosphate in the cytoplasm. Fatty-Acid- Coenzyme A Ligase (Hexadecenoate), encoded by ERR1204064.contigs.RAST.CDS.1506.
- ATP + CoA + octadecanoate (n-C18:0) → AMP + Diphosphate + Stearoyl-CoA (n-C18:0CoA) in the cytoplasm. C180 Fatty Acid Activation (EC 6.2.1.3), encoded by ERR1204064.contigs.RAST.CDS.1506.
- ATP + CoA + octadecenoate (n-C18:1) → AMP + Octadecenoyl-CoA (n-C18:1CoA) + Diphosphate in the cytoplasm. C181 Fatty Acid Activation (EC 6.2.1.3), encoded by ERR1204064.contigs.RAST.CDS.1506.
- ATP + CoA + Fatty acid (Anteiso-C15:0) ⇌ fa4coa,Anteiso-C15:0 CoA Anteisopentadecanoyl-CoA + AMP + Diphosphate in the cytoplasm. fatty-acid--CoA ligase (ANTEISO15) (EC 6.2.1.3), encoded by ERR1204064.contigs.RAST.CDS.1506.
- ATP + CoA + Fatty acid (Anteiso-C17:0) ⇌ fa12coa,Anteiso-C17:0 CoA Anteisoheptadecanoyl-CoA + AMP + Diphosphate in the cytoplasm. fatty-acid--CoA ligase (ANTEISO17) (EC 6.2.1.3), encoded by ERR1204064.contigs.RAST.CDS.1506.
- ATP + CoA + Fatty acid (Iso-C14:0) ⇌ AMP + fa1coa,Iso-C14:0 CoA Isotetradecanoyl-CoA + Diphosphate in the cytoplasm. fatty-acid--CoA ligase (ISO14) (EC 6.2.1.3), encoded by ERR1204064.contigs.RAST.CDS.1506.
- ATP + CoA + Fatty acid (Iso-C15:0) ⇌ AMP + fa3coa,Iso-C15:0 CoA Isopentadecanoyl-CoA + Diphosphate in the cytoplasm. fatty-acid--CoA ligase (ISO15) (EC 6.2.1.3), encoded by ERR1204064.contigs.RAST.CDS.1506.
- ATP + CoA + Fatty acid (iso-C16:0) ⇌ AMP + fa6coa,Iso-C16:0 CoA Isohexadecanoyl-CoA + Diphosphate in the cytoplasm. fatty-acid--CoA ligase (ISO16) (EC 6.2.1.3), encoded by ERR1204064.contigs.RAST.CDS.1506.
- ATP + CoA + Fatty acid (Iso-C17:0) ⇌ AMP + fa11coa, Iso-C17:0 CoA Isoheptadecanoyl-CoA + Diphosphate in the cytoplasm. fatty-acid--CoA ligase (ISO17) (EC 6.2.1.3), encoded by ERR1204064.contigs.RAST.CDS.1506.
- Acetoacetyl-CoA + H+ + NADH ⇌ (S)-3-hydroxybutanoyl-CoA(4-) + NAD+ in the cytoplasm. 3-hydroxyacyl-CoA dehydrogenase (acetoacetyl-CoA) (EC 1.1.1.35), encoded by unknown gene and ERR1204064.contigs.RAST.CDS.592.
- 3-Oxohexanoyl-CoA + H+ + NADH ⇌ (S)-3-Hydroxyhexanoyl-CoA + NAD+ in the cytoplasm. 3-hydroxyacyl-CoA dehydrogenase (3-oxohexanoyl-CoA) (EC 1.1.1.35), encoded by unknown gene and ERR1204064.contigs.RAST.CDS.592.
- 3-Oxooctanoyl-CoA + H+ + NADH ⇌ (S)-3-Hydroxyoctanoyl-CoA + NAD+ in the cytoplasm. 3-hydroxyacyl-CoA dehydrogenase (3-oxooctanoyl-CoA) (EC 1.1.1.35), encoded by unknown gene and ERR1204064.contigs.RAST.CDS.592.
- 3-Oxodecanoyl-CoA + H+ + NADH ⇌ (S)-3-Hydroxydecanoyl-CoA + NAD+ in the cytoplasm. 3-hydroxyacyl-CoA dehydrogenase (3-oxodecanoyl-CoA) (EC 1.1.1.35), encoded by unknown gene and ERR1204064.contigs.RAST.CDS.592.
- 3-Oxododecanoyl-CoA + H+ + NADH ⇌ (S)-3-Hydroxydodecanoyl-CoA + NAD+ in the cytoplasm. 3-hydroxyacyl-CoA dehydrogenase (3-oxododecanoyl-CoA) (EC 1.1.1.35), encoded by unknown gene and ERR1204064.contigs.RAST.CDS.592.
- 3-Oxotetradecanoyl-CoA + H+ + NADH ⇌ (S)-3-Hydroxytetradecanoyl-CoA + NAD+ in the cytoplasm. 3-hydroxyacyl-CoA dehydrogenase (3-oxotetradecanoyl-CoA) (EC 1.1.1.35), encoded by unknown gene and ERR1204064.contigs.RAST.CDS.592.
- 3-oxopalmitoyl-CoA(4-) + H+ + NADH ⇌ (S)-3-Hydroxyhexadecanoyl-CoA + NAD+ in the cytoplasm. 3-hydroxyacyl-CoA dehydrogenase (3-oxohexadecanoyl-CoA) (EC 1.1.1.35), encoded by unknown gene and ERR1204064.contigs.RAST.CDS.592.
- (2S,3S)-3-hydroxy-2-methylbutanoyl-CoA(4-) + NAD+ ⇌ 2-methylacetoacetyl-CoA(4-) + H+ + NADH in the cytoplasm. 3-hydroxyacyl-CoA dehydrogenase (2-Methylacetoacetyl-CoA) (EC 1.1.1.35), encoded by unknown gene and ERR1204064.contigs.RAST.CDS.592.
- (3S)-3-Hydroxyadipyl-CoA + NAD+ → H+ + NADH + 3-Oxoadipyl-CoA in the cytoplasm. 3-hydroxyadipyl-CoA dehydrogenase (NADH) (EC 1.1.1.35), encoded by ERR1204064.contigs.RAST.CDS.592 and unknown gene.
- 10-methyl-3-hydroxy-dodecanoyl-ACP → 10-methyl-trans-dodec-2-enoyl-ACP + H2O in the cytoplasm. 10-methyl-3-hydroxy-dodecanoyl-ACP hydro-lyase (EC 4.2.1.59), no gene assigned.
- 10-methyl-trans-dodec-2-enoyl-ACP + H+ + NADPH → 10-methyl-dodecanoyl-ACP + NADP+ in the cytoplasm. 10mtddec2eACP[c][e]:nad[c]P+ oxidoreductase (A-specific) (EC 1.3.1.10), no gene assigned.
- 10-methyl-dodecanoyl-ACP + H+ + Malonyl-[acyl-carrier protein] → 12-methyl-3-oxo-tetra-decanoyl-ACP + acyl carrier protein + CO2 in the cytoplasm. 10-methyl-dodecanoyl-ACPmalonyl-[acyl-carrier-protein] C-acyltransferase (decarboxylating) (EC 2.3.1.41), encoded by ERR1204064.contigs.RAST.CDS.196 and ERR1204064.contigs.RAST.CDS.200.
- 12-methyl-3-oxo-tetra-decanoyl-ACP + H+ + NADPH ⇌ 12-methyl-3-hydroxy-tetra-decanoyl-ACP + NADP+ in the cytoplasm. 12-methyl-3-oxo-tetra-decanoyl-ACPNADP+ oxidoreductase (EC 1.1.1.100), encoded by ERR1204064.contigs.RAST.CDS.226 or ERR1204064.contigs.RAST.CDS.583 or ERR1204064.contigs.RAST.CDS.822 or ERR1204064.contigs.RAST.CDS.967 or ERR1204064.contigs.RAST.CDS.201.
- 12-methyl-3-hydroxy-tetra-decanoyl-ACP → 12-methyl-trans-tetra-dec-2-enoyl-ACP + H2O in the cytoplasm. 12-methyl-3-hydroxy-tetra-decanoyl-ACP hydro-lyase (EC 4.2.1.59), no gene assigned.
- 12-methyl-trans-tetra-dec-2-enoyl-ACP + H+ + NADH → 12-methyl-tetra-decanoyl-ACP + NAD+ in the cytoplasm. 12-methyl-trans-tetra-dec-2-enoyl-ACPNAD+ oxidoreductase (A-specific) (EC 1.3.1.9), no gene assigned.
- 12-methyl-tetra-decanoyl-ACP + H+ + Malonyl-[acyl-carrier protein] → 14-methyl-3-oxo-hexa-decanoyl-ACP + acyl carrier protein + CO2 in the cytoplasm. 12-methyl-tetra-decanoyl-ACPmalonyl-[acyl-carrier-protein] C-acyltransferase (decarboxylating) (EC 2.3.1.41), encoded by ERR1204064.contigs.RAST.CDS.196 and ERR1204064.contigs.RAST.CDS.200.
- 14-methyl-3-oxo-hexa-decanoyl-ACP + H+ + NADPH ⇌ 14-methyl-3-hydroxy-hexa-decanoyl-ACP + NADP+ in the cytoplasm. 14-methyl-3-oxo-hexa-decanoyl-ACPNADP+ oxidoreductase (EC 1.1.1.100), encoded by ERR1204064.contigs.RAST.CDS.201 or ERR1204064.contigs.RAST.CDS.967 or ERR1204064.contigs.RAST.CDS.822 or ERR1204064.contigs.RAST.CDS.226 or ERR1204064.contigs.RAST.CDS.583.
- 14-methyl-3-hydroxy-hexa-decanoyl-ACP → 14-methyl-trans-hexa-dec-2-enoyl-ACP + H2O in the cytoplasm. 14-methyl-3-hydroxy-hexa-decanoyl-ACP hydro-lyase (EC 4.2.1.59), no gene assigned.
- 14-methyl-trans-hexa-dec-2-enoyl-ACP + H+ + NADPH → 14-methyl-hexa-decanoyl-ACP + NADP+ in the cytoplasm. 14mtpalm2eACP[c][e]:nad[c]P+ oxidoreductase (A-specific) (EC 1.3.1.10), no gene assigned.
- acyl carrier protein + CO2 + H2O + Myristoyl-ACP (n-C14:0ACP) + 2 NADP+ → Dodecanoyl-ACP (n-C12:0ACP) + 3 H+ + Malonyl-[acyl-carrier protein] + 2 NADPH in the cytoplasm. Fatty-acyl-ACP synthase (n-C14:0ACP), reversed, no gene assigned.
- Dodecanoyl-ACP (n-C12:0ACP) + H+ + Malonyl-[acyl-carrier protein] → 3-Oxotetradecanoyl-[acyl-carrier protein] + acyl carrier protein + CO2 in the cytoplasm. 3-oxoacyl-[acyl-carrier-protein] synthase (n-C14:0) (EC 2.3.1.41), encoded by ERR1204064.contigs.RAST.CDS.196 and ERR1204064.contigs.RAST.CDS.200.
- 3-Oxotetradecanoyl-[acyl-carrier protein] + H+ + NADPH ⇌ (R)-3-Hydroxytetradecanoyl-[acyl-carrier protein] + NADP+ in the cytoplasm. 3-oxoacyl-[acyl-carrier-protein] reductase (n-C14:0) (EC 1.1.1.100), encoded by ERR1204064.contigs.RAST.CDS.967 or ERR1204064.contigs.RAST.CDS.201 or ERR1204064.contigs.RAST.CDS.822 or ERR1204064.contigs.RAST.CDS.583 or ERR1204064.contigs.RAST.CDS.226.
- H+ + Malonyl-[acyl-carrier protein] + Octanoyl-ACP (n-C8:0ACP) → 3-Oxodecanoyl-[acyl-carrier protein] + acyl carrier protein + CO2 in the cytoplasm. 3-oxoacyl-[acyl-carrier-protein] synthase (n-C10:0) (EC 2.3.1.41), encoded by ERR1204064.contigs.RAST.CDS.196 and ERR1204064.contigs.RAST.CDS.200.
- 3-Oxodecanoyl-[acyl-carrier protein] + H+ + NADPH ⇌ (R)-3-Hydroxydecanoyl-[acyl-carrier protein] + NADP+ in the cytoplasm. 3-oxoacyl-[acyl-carrier-protein] reductase (n-C10:0) (EC 1.1.1.100), encoded by ERR1204064.contigs.RAST.CDS.226 or ERR1204064.contigs.RAST.CDS.583 or ERR1204064.contigs.RAST.CDS.822 or ERR1204064.contigs.RAST.CDS.967 or ERR1204064.contigs.RAST.CDS.201.
- 10-methyl-undecanoyl-ACP + H+ + Malonyl-[acyl-carrier protein] → 12-methyl-3-oxo-tridecanoyl-ACP + acyl carrier protein + CO2 in the cytoplasm. 10-methyl-undecanoyl-ACPmalonyl-[acyl-carrier-protein] C-acyltransferase (decarboxylating) (EC 2.3.1.41), encoded by ERR1204064.contigs.RAST.CDS.200 and ERR1204064.contigs.RAST.CDS.196.
- 12-methyl-3-oxo-tridecanoyl-ACP + H+ + NADPH ⇌ 12-methyl-3-hydroxy-tridecanoyl-ACP + NADP+ in the cytoplasm. 12-methyl-3-oxo-tridecanoyl-ACPNADP+ oxidoreductase (EC 1.1.1.100), encoded by ERR1204064.contigs.RAST.CDS.226 or ERR1204064.contigs.RAST.CDS.583 or ERR1204064.contigs.RAST.CDS.822 or ERR1204064.contigs.RAST.CDS.967 or ERR1204064.contigs.RAST.CDS.201.
- 11-methyl-dodecanoyl-ACP + H+ + Malonyl-[acyl-carrier protein] → 13-methyl-3-oxo-tetra-decanoyl-ACP + acyl carrier protein + CO2 in the cytoplasm. 11-methyl-dodecanoyl-ACPmalonyl-[acyl-carrier-protein] C-acyltransferase (decarboxylating) (EC 2.3.1.41), encoded by ERR1204064.contigs.RAST.CDS.200 and ERR1204064.contigs.RAST.CDS.196.
- 13-methyl-3-oxo-tetra-decanoyl-ACP + H+ + NADPH ⇌ 13-methyl-3-hydroxy-tetra-decanoyl-ACP + NADP+ in the cytoplasm. 13-methyl-3-oxo-tetra-decanoyl-ACPNADP+ oxidoreductase (EC 1.1.1.100), encoded by ERR1204064.contigs.RAST.CDS.583 or ERR1204064.contigs.RAST.CDS.226 or ERR1204064.contigs.RAST.CDS.967 or ERR1204064.contigs.RAST.CDS.201 or ERR1204064.contigs.RAST.CDS.822.
- 13-methyl-3-hydroxy-tetra-decanoyl-ACP → 13-methyl-trans-tetra-dec-2-enoyl-ACP + H2O in the cytoplasm. 13-methyl-3-hydroxy-tetra-decanoyl-ACP hydro-lyase (EC 4.2.1.59), no gene assigned.
- 13-methyl-trans-tetra-dec-2-enoyl-ACP + H+ + NADH → 13-methyl-tetra-decanoyl-ACP + NAD+ in the cytoplasm. 13-methyl-trans-tetra-dec-2-enoyl-ACPNAD+ oxidoreductase (A-specific) (EC 1.3.1.9), no gene assigned.
- 13-methyl-tetra-decanoyl-ACP + H+ + Malonyl-[acyl-carrier protein] → 15-methyl-3-oxo-hexa-decanoyl-ACP + acyl carrier protein + CO2 in the cytoplasm. 13-methyl-tetra-decanoyl-ACPmalonyl-[acyl-carrier-protein] C-acyltransferase (decarboxylating) (EC 2.3.1.41), encoded by ERR1204064.contigs.RAST.CDS.200 and ERR1204064.contigs.RAST.CDS.196.
- 15-methyl-3-oxo-hexa-decanoyl-ACP + H+ + NADPH ⇌ 15-methyl-3-hydroxy-hexa-decanoyl-ACP + NADP+ in the cytoplasm. 15-methyl-3-oxo-hexa-decanoyl-ACPNADP+ oxidoreductase (EC 1.1.1.100), encoded by ERR1204064.contigs.RAST.CDS.583 or ERR1204064.contigs.RAST.CDS.226 or ERR1204064.contigs.RAST.CDS.822 or ERR1204064.contigs.RAST.CDS.967 or ERR1204064.contigs.RAST.CDS.201.
- 15-methyl-3-hydroxy-hexa-decanoyl-ACP → 15-methyl-trans-hexa-dec-2-enoyl-ACP + H2O in the cytoplasm. 15-methyl-3-hydroxy-hexa-decanoyl-ACP hydro-lyase (EC 4.2.1.59), no gene assigned.
- 15-methyl-trans-hexa-dec-2-enoyl-ACP + H+ + NADPH → 15-methyl-hexa-decanoyl-ACP + NADP+ in the cytoplasm. 15mtpalm2eACP[c][e]:nad[c]P+ oxidoreductase (A-specific) (EC 1.3.1.10), no gene assigned.
- Decanoyl-ACP (n-C10:0ACP) + H+ + Malonyl-[acyl-carrier protein] → 3-Oxododecanoyl-[acyl-carrier protein] + acyl carrier protein + CO2 in the cytoplasm. 3-oxoacyl-[acyl-carrier-protein] synthase (n-C12:0) (EC 2.3.1.41), encoded by ERR1204064.contigs.RAST.CDS.200 and ERR1204064.contigs.RAST.CDS.196.
- 3-Oxododecanoyl-[acyl-carrier protein] + H+ + NADPH ⇌ (R)-3-Hydroxydodecanoyl-[acyl-carrier protein] + NADP+ in the cytoplasm. 3-oxoacyl-[acyl-carrier-protein] reductase (n-C12:0) (EC 1.1.1.100), encoded by ERR1204064.contigs.RAST.CDS.822 or ERR1204064.contigs.RAST.CDS.201 or ERR1204064.contigs.RAST.CDS.967 or ERR1204064.contigs.RAST.CDS.226 or ERR1204064.contigs.RAST.CDS.583.
- 12-methyl-tridecanoyl-ACP + H+ + Malonyl-[acyl-carrier protein] → 14-methyl-3-oxo-pentadecanoyl-ACP + acyl carrier protein + CO2 in the cytoplasm. 12-methyl-tridecanoyl-ACPmalonyl-[acyl-carrier-protein] C-acyltransferase (decarboxylating) (EC 2.3.1.41), encoded by ERR1204064.contigs.RAST.CDS.200 and ERR1204064.contigs.RAST.CDS.196.
- 14-methyl-3-oxo-pentadecanoyl-ACP + H+ + NADPH ⇌ 14-methyl-3-hydroxy-pentadecanoyl-ACP + NADP+ in the cytoplasm. 14-methyl-3-oxo-pentadecanoyl-ACPNADP+ oxidoreductase (EC 1.1.1.100), encoded by ERR1204064.contigs.RAST.CDS.967 or ERR1204064.contigs.RAST.CDS.201 or ERR1204064.contigs.RAST.CDS.822 or ERR1204064.contigs.RAST.CDS.226 or ERR1204064.contigs.RAST.CDS.583.
- H+ + Malonyl-[acyl-carrier protein] + Myristoyl-ACP (n-C14:0ACP) → 3-Oxohexadecanoyl-[acyl-carrier protein] + acyl carrier protein + CO2 in the cytoplasm. 3-oxoacyl-[acyl-carrier-protein] synthase (n-C16:0) (EC 2.3.1.41), encoded by ERR1204064.contigs.RAST.CDS.200 and ERR1204064.contigs.RAST.CDS.196.
- 3-Oxohexadecanoyl-[acyl-carrier protein] + H+ + NADPH ⇌ R-3-hydroxypalmitoyl-[acyl-carrier protein] + NADP+ in the cytoplasm. 3-oxoacyl-[acyl-carrier-protein] reductase (n-C16:0) (EC 1.1.1.100), encoded by ERR1204064.contigs.RAST.CDS.226 or ERR1204064.contigs.RAST.CDS.583 or ERR1204064.contigs.RAST.CDS.822 or ERR1204064.contigs.RAST.CDS.967 or ERR1204064.contigs.RAST.CDS.201.
- H+ + Malonyl-[acyl-carrier protein] + Palmitoyl-ACP (n-C16:0ACP) → 3-Oxooctadecanoyl-[acyl-carrier protein] + acyl carrier protein + CO2 in the cytoplasm. 3-oxoacyl-[acyl-carrier-protein] synthase (n-C18:0) (EC 2.3.1.41), encoded by ERR1204064.contigs.RAST.CDS.196 and ERR1204064.contigs.RAST.CDS.200.
- 3-Oxooctadecanoyl-[acyl-carrier protein] + H+ + NADPH ⇌ (R)-3-Hydroxyoctadecanoyl-[acyl-carrier protein] + NADP+ in the cytoplasm. 3-oxoacyl-[acyl-carrier-protein] reductase (n-C18:0) (EC 1.1.1.100), encoded by ERR1204064.contigs.RAST.CDS.226 or ERR1204064.contigs.RAST.CDS.583 or ERR1204064.contigs.RAST.CDS.822 or ERR1204064.contigs.RAST.CDS.201 or ERR1204064.contigs.RAST.CDS.967.
- 2-methylpropionyl-ACP,isobutyryl-ACP + H+ + Malonyl-[acyl-carrier protein] → 4-methyl-3-oxo-pentanoyl-ACP + acyl carrier protein + CO2 in the cytoplasm. 2-methylpropionyl-ACPmalonyl-[acyl-carrier-protein] C-acyltransferase (decarboxylating) (EC 2.3.1.41), encoded by ERR1204064.contigs.RAST.CDS.200 and ERR1204064.contigs.RAST.CDS.196.
- 4-methyl-3-oxo-pentanoyl-ACP + H+ + NADPH ⇌ 4-methyl-3-hydroxy-pentanoyl-ACP + NADP+ in the cytoplasm. 4-methyl-3-oxo-pentanoyl-ACPNADP+ oxidoreductase (EC 1.1.1.100), encoded by ERR1204064.contigs.RAST.CDS.822 or ERR1204064.contigs.RAST.CDS.201 or ERR1204064.contigs.RAST.CDS.967 or ERR1204064.contigs.RAST.CDS.583 or ERR1204064.contigs.RAST.CDS.226.
- 3-methylbutanoyl-ACP,isovaleryl-ACP + H+ + Malonyl-[acyl-carrier protein] → 5-methyl-3-oxo-hexanoyl-ACP + acyl carrier protein + CO2 in the cytoplasm. 3-methylbutanoyl-ACPmalonyl-[acyl-carrier-protein] C-acyltransferase (decarboxylating) (EC 2.3.1.41), encoded by ERR1204064.contigs.RAST.CDS.200 and ERR1204064.contigs.RAST.CDS.196.
- 5-methyl-3-oxo-hexanoyl-ACP + H+ + NADPH ⇌ 5-methyl-3-hydroxy-hexanoyl-ACP + NADP+ in the cytoplasm. 5-methyl-3-oxo-hexanoyl-ACPNADP+ oxidoreductase (EC 1.1.1.100), encoded by ERR1204064.contigs.RAST.CDS.583 or ERR1204064.contigs.RAST.CDS.226 or ERR1204064.contigs.RAST.CDS.201 or ERR1204064.contigs.RAST.CDS.967 or ERR1204064.contigs.RAST.CDS.822.
- 5-methyl-3-hydroxy-hexanoyl-ACP → 5-methyl-trans-hex-2-enoyl-ACP + H2O in the cytoplasm. 5-methyl-3-hydroxy-hexanoyl-ACP hydro-lyase (EC 4.2.1.59), no gene assigned.
- 5-methyl-trans-hex-2-enoyl-ACP + H+ + NADPH → 5-methyl-hexanoyl-ACP + NADP+ in the cytoplasm. 5mthex2eACP[c][e]:nad[c]P+ oxidoreductase (A-specific) (EC 1.3.1.10), no gene assigned.
- 5-methyl-hexanoyl-ACP + H+ + Malonyl-[acyl-carrier protein] → 7-methyl-3-oxo-octanoyl-ACP + acyl carrier protein + CO2 in the cytoplasm. 5-methyl-hexanoyl-ACPmalonyl-[acyl-carrier-protein] C-acyltransferase (decarboxylating) (EC 2.3.1.41), encoded by ERR1204064.contigs.RAST.CDS.200 and ERR1204064.contigs.RAST.CDS.196.
- 7-methyl-3-oxo-octanoyl-ACP + H+ + NADPH ⇌ 7-methyl-3-hydroxy-octanoyl-ACP + NADP+ in the cytoplasm. 7-methyl-3-oxo-octanoyl-ACPNADP+ oxidoreductase (EC 1.1.1.100), encoded by ERR1204064.contigs.RAST.CDS.583 or ERR1204064.contigs.RAST.CDS.226 or ERR1204064.contigs.RAST.CDS.822 or ERR1204064.contigs.RAST.CDS.201 or ERR1204064.contigs.RAST.CDS.967.
- 7-methyl-3-hydroxy-octanoyl-ACP → 7-methyl-trans-oct-2-enoyl-ACP + H2O in the cytoplasm. 7-methyl-3-hydroxy-octanoyl-ACP hydro-lyase (EC 4.2.1.59), no gene assigned.
- 7-methyl-trans-oct-2-enoyl-ACP + H+ + NADPH → 7-methyl-octanoyl-ACP + NADP+ in the cytoplasm. 7mtoct2eACP[c][e]:nad[c]P+ oxidoreductase (A-specific) (EC 1.3.1.10), no gene assigned.
- 7-methyl-octanoyl-ACP + H+ + Malonyl-[acyl-carrier protein] → 9-methyl-3-oxo-decanoyl-ACP + acyl carrier protein + CO2 in the cytoplasm. 7-methyl-octanoyl-ACPmalonyl-[acyl-carrier-protein] C-acyltransferase (decarboxylating) (EC 2.3.1.41), encoded by ERR1204064.contigs.RAST.CDS.200 and ERR1204064.contigs.RAST.CDS.196.
- 9-methyl-3-oxo-decanoyl-ACP + H+ + NADPH ⇌ 9-methyl-3-hydroxy-decanoyl-ACP + NADP+ in the cytoplasm. 9-methyl-3-oxo-decanoyl-ACPNADP+ oxidoreductase (EC 1.1.1.100), encoded by ERR1204064.contigs.RAST.CDS.583 or ERR1204064.contigs.RAST.CDS.226 or ERR1204064.contigs.RAST.CDS.201 or ERR1204064.contigs.RAST.CDS.967 or ERR1204064.contigs.RAST.CDS.822.
- 9-methyl-3-hydroxy-decanoyl-ACP → 9-methyl-trans-dec-2-enoyl-ACP + H2O in the cytoplasm. 9-methyl-3-hydroxy-decanoyl-ACP hydro-lyase (EC 4.2.1.59), no gene assigned.
- 9-methyl-trans-dec-2-enoyl-ACP + H+ + NADH → 9-methyl-decanoyl-ACP + NAD+ in the cytoplasm. 9-methyl-trans-dec-2-enoyl-ACPNAD+ oxidoreductase (A-specific) (EC 1.3.1.9), no gene assigned.
- 9-methyl-decanoyl-ACP + H+ + Malonyl-[acyl-carrier protein] → 11-methyl-3-oxo-dodecanoyl-ACP + acyl carrier protein + CO2 in the cytoplasm. 9-methyl-decanoyl-ACPmalonyl-[acyl-carrier-protein] C-acyltransferase (decarboxylating) (EC 2.3.1.41), encoded by ERR1204064.contigs.RAST.CDS.200 and ERR1204064.contigs.RAST.CDS.196.
- 11-methyl-3-oxo-dodecanoyl-ACP + H+ + NADPH ⇌ 11-methyl-3-hydroxy-dodecanoyl-ACP + NADP+ in the cytoplasm. 11-methyl-3-oxo-dodecanoyl-ACPNADP+ oxidoreductase (EC 1.1.1.100), encoded by ERR1204064.contigs.RAST.CDS.822 or ERR1204064.contigs.RAST.CDS.967 or ERR1204064.contigs.RAST.CDS.201 or ERR1204064.contigs.RAST.CDS.583 or ERR1204064.contigs.RAST.CDS.226.
- 11-methyl-3-hydroxy-dodecanoyl-ACP → 11-methyl-trans-dodec-2-enoyl-ACP + H2O in the cytoplasm. 11-methyl-3-hydroxy-dodecanoyl-ACP hydro-lyase (EC 4.2.1.59), no gene assigned.
- 11-methyl-trans-dodec-2-enoyl-ACP + H+ + NADH → 11-methyl-dodecanoyl-ACP + NAD+ in the cytoplasm. 11-methyl-trans-dodec-2-enoyl-ACPNAD+ oxidoreductase (A-specific) (EC 1.3.1.9), no gene assigned.
- 2-methylbutanoyl-ACP,2-methylbutyryl-ACP + H+ + Malonyl-[acyl-carrier protein] → 4-methyl-3-oxo-hexanoyl-ACP + acyl carrier protein + CO2 in the cytoplasm. 4-methyl-3-oxo-hexanoyl-ACPmalonyl-[acyl-carrier-protein] C-acyltransferase (decarboxylating) (EC 2.3.1.41), encoded by ERR1204064.contigs.RAST.CDS.200 and ERR1204064.contigs.RAST.CDS.196.
- 4-methyl-3-oxo-hexanoyl-ACP + H+ + NADPH ⇌ 4-methyl-3-hydroxy-hexanoyl-ACP + NADP+ in the cytoplasm. 4-methyl-3-oxo-hexanoyl-ACPNADP+ oxidoreductase (EC 1.1.1.100), encoded by ERR1204064.contigs.RAST.CDS.583 or ERR1204064.contigs.RAST.CDS.226 or ERR1204064.contigs.RAST.CDS.822 or ERR1204064.contigs.RAST.CDS.967 or ERR1204064.contigs.RAST.CDS.201.
- 4-methyl-3-hydroxy-hexanoyl-ACP → 4-methyl-trans-hex-2-enoyl-ACP + H2O in the cytoplasm. 4-methyl-3-hydroxy-hexanoyl-ACP hydro-lyase (EC 4.2.1.59), no gene assigned.
- 4-methyl-trans-hex-2-enoyl-ACP + H+ + NADPH → 4-methyl-hexanoyl-ACP + NADP+ in the cytoplasm. 4mthex2eACP[c][e]:nad[c]P+ oxidoreductase (A-specific) (EC 1.3.1.10), no gene assigned.
- 4-methyl-hexanoyl-ACP + H+ + Malonyl-[acyl-carrier protein] → 6-methyl-3-oxo-octanoyl-ACP + acyl carrier protein + CO2 in the cytoplasm. 4-methyl-hexanoyl-ACPmalonyl-[acyl-carrier-protein] C-acyltransferase (decarboxylating) (EC 2.3.1.41), encoded by ERR1204064.contigs.RAST.CDS.196 and ERR1204064.contigs.RAST.CDS.200.
- 6-methyl-3-oxo-octanoyl-ACP + H+ + NADPH ⇌ 6-methyl-3-hydroxy-octanoyl-ACP + NADP+ in the cytoplasm. 6-methyl-3-oxo-octanoyl-ACPNADP+ oxidoreductase (EC 1.1.1.100), encoded by ERR1204064.contigs.RAST.CDS.967 or ERR1204064.contigs.RAST.CDS.201 or ERR1204064.contigs.RAST.CDS.822 or ERR1204064.contigs.RAST.CDS.583 or ERR1204064.contigs.RAST.CDS.226.
- 6-methyl-3-hydroxy-octanoyl-ACP → 6-methyl-trans-oct-2-enoyl-ACP + H2O in the cytoplasm. 6-methyl-3-hydroxy-octanoyl-ACP hydro-lyase (EC 4.2.1.59), no gene assigned.
- 6-methyl-trans-oct-2-enoyl-ACP + H+ + NADH → 6-methyl-octanoyl-ACP + NAD+ in the cytoplasm. 6-methyl-trans-oct-2-enoyl-ACPNAD+ oxidoreductase (A-specific) (EC 1.3.1.9), no gene assigned.
- 6-methyl-octanoyl-ACP + H+ + Malonyl-[acyl-carrier protein] → 8-methyl-3-oxo-decanoyl-ACP + acyl carrier protein + CO2 in the cytoplasm. 6-methyl-octanoyl-ACPmalonyl-[acyl-carrier-protein] C-acyltransferase (decarboxylating) (EC 2.3.1.41), encoded by ERR1204064.contigs.RAST.CDS.200 and ERR1204064.contigs.RAST.CDS.196.
- 8-methyl-3-oxo-decanoyl-ACP + H+ + NADPH ⇌ 8-methyl-3-hydroxy-decanoyl-ACP + NADP+ in the cytoplasm. 8-methyl-3-oxo-decanoyl-ACPNADP+ oxidoreductase (EC 1.1.1.100), encoded by ERR1204064.contigs.RAST.CDS.822 or ERR1204064.contigs.RAST.CDS.201 or ERR1204064.contigs.RAST.CDS.967 or ERR1204064.contigs.RAST.CDS.583 or ERR1204064.contigs.RAST.CDS.226.
- 8-methyl-3-hydroxy-decanoyl-ACP → 8-methyl-trans-dec-2-enoyl-ACP + H2O in the cytoplasm. 8-methyl-3-hydroxy-decanoyl-ACP hydro-lyase (EC 4.2.1.59), no gene assigned.
- 8-methyl-trans-dec-2-enoyl-ACP + H+ + NADH → 8-methyl-decanoyl-ACP + NAD+ in the cytoplasm. 8-methyl-trans-dec-2-enoyl-ACPNAD+ oxidoreductase (A-specific) (EC 1.3.1.9), no gene assigned.
- 8-methyl-decanoyl-ACP + H+ + Malonyl-[acyl-carrier protein] → 10-methyl-3-oxo-dodecanoyl-ACP + acyl carrier protein + CO2 in the cytoplasm. 8-methyl-decanoyl-ACPmalonyl-[acyl-carrier-protein] C-acyltransferase (decarboxylating) (EC 2.3.1.41), encoded by ERR1204064.contigs.RAST.CDS.196 and ERR1204064.contigs.RAST.CDS.200.
- 10-methyl-3-oxo-dodecanoyl-ACP + H+ + NADPH ⇌ 10-methyl-3-hydroxy-dodecanoyl-ACP + NADP+ in the cytoplasm. 10-methyl-3-oxo-dodecanoyl-ACPNADP+ oxidoreductase (EC 1.1.1.100), encoded by ERR1204064.contigs.RAST.CDS.583 or ERR1204064.contigs.RAST.CDS.226 or ERR1204064.contigs.RAST.CDS.201 or ERR1204064.contigs.RAST.CDS.967 or ERR1204064.contigs.RAST.CDS.822.
- 4-methyl-pentanoyl-ACP + H+ + Malonyl-[acyl-carrier protein] → 6-methyl-3-oxo-heptanoyl-ACP + acyl carrier protein + CO2 in the cytoplasm. 4-methyl-pentanoyl-ACPmalonyl-[acyl-carrier-protein] C-acyltransferase (decarboxylating) (EC 2.3.1.41), encoded by ERR1204064.contigs.RAST.CDS.196 and ERR1204064.contigs.RAST.CDS.200.
- 6-methyl-3-oxo-heptanoyl-ACP + H+ + NADPH ⇌ 6-methyl-3-hydroxy-heptanoyl-ACP + NADP+ in the cytoplasm. 6-methyl-3-oxo-heptanoyl-ACPNADP+ oxidoreductase (EC 1.1.1.100), encoded by ERR1204064.contigs.RAST.CDS.201 or ERR1204064.contigs.RAST.CDS.967 or ERR1204064.contigs.RAST.CDS.822 or ERR1204064.contigs.RAST.CDS.226 or ERR1204064.contigs.RAST.CDS.583.
- Butyryl-ACP (n-C4:0ACP) + H+ + Malonyl-[acyl-carrier protein] → 3-Oxohexanoyl-[acyl-carrier protein] + acyl carrier protein + CO2 in the cytoplasm. 3-oxoacyl-[acyl-carrier-protein] synthase (n-C6:0) (EC 2.3.1.41), encoded by ERR1204064.contigs.RAST.CDS.196 and ERR1204064.contigs.RAST.CDS.200.
- 3-Oxohexanoyl-[acyl-carrier protein] + H+ + NADPH ⇌ (R)-3-Hydroxyhexanoyl-[acyl-carrier protein] + NADP+ in the cytoplasm. 3-oxoacyl-[acyl-carrier-protein] reductase (n-C6:0) (EC 1.1.1.100), encoded by ERR1204064.contigs.RAST.CDS.967 or ERR1204064.contigs.RAST.CDS.201 or ERR1204064.contigs.RAST.CDS.822 or ERR1204064.contigs.RAST.CDS.583 or ERR1204064.contigs.RAST.CDS.226.
- 6-methyl-heptanoyl-ACP + H+ + Malonyl-[acyl-carrier protein] → 8-methyl-3-oxo-nonanoyl-ACP + acyl carrier protein + CO2 in the cytoplasm. 6-methyl-heptanoyl-ACPmalonyl-[acyl-carrier-protein] C-acyltransferase (decarboxylating) (EC 2.3.1.41), encoded by ERR1204064.contigs.RAST.CDS.200 and ERR1204064.contigs.RAST.CDS.196.
- 8-methyl-3-oxo-nonanoyl-ACP + H+ + NADPH ⇌ 8-methyl-3-hydroxy-nonanoyl-ACP + NADP+ in the cytoplasm. 8-methyl-3-oxo-nonanoyl-ACPNADP+ oxidoreductase (EC 1.1.1.100), encoded by ERR1204064.contigs.RAST.CDS.583 or ERR1204064.contigs.RAST.CDS.226 or ERR1204064.contigs.RAST.CDS.201 or ERR1204064.contigs.RAST.CDS.967 or ERR1204064.contigs.RAST.CDS.822.
- H+ + Hexanoyl-ACP (n-C6:0ACP) + Malonyl-[acyl-carrier protein] → 3-Oxooctanoyl-[acyl-carrier protein] + acyl carrier protein + CO2 in the cytoplasm. 3-oxoacyl-[acyl-carrier-protein] synthase (n-C8:0) (EC 2.3.1.41), encoded by ERR1204064.contigs.RAST.CDS.196 and ERR1204064.contigs.RAST.CDS.200.
- 3-Oxooctanoyl-[acyl-carrier protein] + H+ + NADPH ⇌ (R)-3-Hydroxyoctanoyl-[acyl-carrier protein] + NADP+ in the cytoplasm. 3-oxoacyl-[acyl-carrier-protein] reductase (n-C8:0) (EC 1.1.1.100), encoded by ERR1204064.contigs.RAST.CDS.583 or ERR1204064.contigs.RAST.CDS.226 or ERR1204064.contigs.RAST.CDS.822 or ERR1204064.contigs.RAST.CDS.967 or ERR1204064.contigs.RAST.CDS.201.
- 8-methyl-nonanoyl-ACP + H+ + Malonyl-[acyl-carrier protein] → 10-methyl-3-oxo-undecanoyl-ACP + acyl carrier protein + CO2 in the cytoplasm. 8-methyl-nonanoyl-ACPmalonyl-[acyl-carrier-protein] C-acyltransferase (decarboxylating) (EC 2.3.1.41), encoded by ERR1204064.contigs.RAST.CDS.200 and ERR1204064.contigs.RAST.CDS.196.
- 10-methyl-3-oxo-undecanoyl-ACP + H+ + NADPH ⇌ 10-methyl-3-hydroxy-undecanoyl-ACP + NADP+ in the cytoplasm. 10-methyl-3-oxo-undecanoyl-ACPNADP+ oxidoreductase (EC 1.1.1.100), encoded by ERR1204064.contigs.RAST.CDS.822 or ERR1204064.contigs.RAST.CDS.201 or ERR1204064.contigs.RAST.CDS.967 or ERR1204064.contigs.RAST.CDS.226 or ERR1204064.contigs.RAST.CDS.583.
- Acetyl-ACP + H+ + Malonyl-[acyl-carrier protein] → acyl carrier protein + Acetoacetyl-ACP + CO2 in the cytoplasm. beta-ketoacyl-ACP synthase (EC 2.3.1.41), encoded by ERR1204064.contigs.RAST.CDS.196 and ERR1204064.contigs.RAST.CDS.200.
- Acetoacetyl-ACP + H+ + NADPH ⇌ (3R)-3-Hydroxyacyl-[acyl-carrier protein] + NADP+ in the cytoplasm. 3-oxoacyl-[acyl-carrier-protein] reductase (n-C4:0) (EC 1.1.1.100), encoded by ERR1204064.contigs.RAST.CDS.967 or ERR1204064.contigs.RAST.CDS.201 or ERR1204064.contigs.RAST.CDS.822 or ERR1204064.contigs.RAST.CDS.226 or ERR1204064.contigs.RAST.CDS.583.